Valine, leucine and isoleucine biosynthesis in Candidatus Solibacter usitatus Ellin6076
Subsystem of KBase model GCF_000014905.1, a genome-scale metabolic model of Candidatus Solibacter usitatus Ellin6076. It holds 8 reactions and 9 genes.
The model file names no subsystems; reactions are grouped by the subsystem or pathway that their identifiers have in BiGG, VMH, KEGG or MetaCyc, so a group may be only a fragment of its pathway.

reaction | equation | compartment | EC | gene rule | PMID
rxn00902_c0: acetyl-CoA:3-methyl-2-oxobutanoate C-acetyltransferase (thioester-hydrolysing, carboxymethyl-forming) | H2O + Acetyl-CoA + 3-Methyl-2-oxobutanoate → CoA + H+ + 2-Isopropylmalate | cytosol | 2.3.3.13, 4.1.3.12 | ACID_RS29060 and ACID_RS20765 | -
rxn02789_c0: 2-Isopropylmalate hydro-lyase | 2-Isopropylmalate ⇌ H2O + 2-Isopropylmaleate | cytosol | 4.2.1.33 | ACID_RS20780 or ACID_RS20775 or (ACID_RS20780 and ACID_RS20775) | -
rxn02811_c0: 3-Isopropylmalate hydro-lyase | 3-Isopropylmalate ⇌ H2O + 2-Isopropylmaleate | cytosol | 4.2.1.33 | ACID_RS20780 or ACID_RS20775 or (ACID_RS20780 and ACID_RS20775) | -
rxn03436_c0: (S)-2-Aceto-2-hydroxybutanoate:NADP+ oxidoreductase (isomerizing) | 2-Aceto-2-hydroxybutanoate ⇌ (R)-3-Hydroxy-3-methyl-2-oxopentanoate | cytosol | 1.1.1.86, 5.4.99.3 | ACID_RS00910 | -
rxn03435_c0: (R)-2,3-Dihydroxy-3-methylpentanoate:NADP+ oxidoreductase (isomerizing) | NADP + 2,3-Dihydroxy-3-methylvalerate ⇌ NADPH + H+ + (R)-3-Hydroxy-3-methyl-2-oxopentanoate | cytosol | 1.1.1.86 | ACID_RS00910 | -
rxn03062_c0: 3-Isopropylmalate:NAD+ oxidoreductase | NAD + 3-Isopropylmalate ⇌ NADH + H+ + 2-isopropyl-3-oxosuccinate | cytosol | 1.1.1.85 | ACID_RS20770 | -
rxn03437_c0: (R)-2,3-Dihydroxy-3-methylpentanoate hydro-lyase | 2,3-Dihydroxy-3-methylvalerate → H2O + 3MOP | cytosol | 4.2.1.9 | ACID_RS27275 and ACID_RS29870 and ACID_RS03080 | -
rxn03068_c0: (R)-2,3-Dihydroxy-3-methylbutanoate:NADP+ oxidoreductase (isomerizing) | NADP + 2,3-Dihydroxy-isovalerate ⇌ NADPH + H+ + 2-Oxo-3-hydroxyisovalerate | cytosol | 1.1.1.86 | ACID_RS00910 | -

Genes: ACID_RS29060, ACID_RS20765, ACID_RS00910, ACID_RS20780, ACID_RS20775, ACID_RS20770, ACID_RS27275, ACID_RS29870, ACID_RS03080